Ubiquinone biosynthesis in Stutzerimonas nosocomialis

Class: Cofactor biosynthesis. Proteins placed by automatic annotation (unreviewed entries).

Member: 4-hydroxybenzoate polyprenyltransferase (EC 2.5.1.39). Genes: ubiA (DN820_17485, A0A5R9QAW8)
  all-trans-octaprenyl diphosphate + 4-hydroxybenzoate = 4-hydroxy-3-(all-trans-octaprenyl)benzoate + diphosphate [RHEA:27782]
Member: 2-methoxy-6-polyprenyl-1,4-benzoquinol methylase (EC 2.1.1.201); demethylmenaquinone methyltransferase (EC 2.1.1.163). Genes: ubiE (DN820_07485, A0A5R9QH15)
  a 2-methoxy-6-(all-trans-polyprenyl)benzene-1,4-diol + S-adenosyl-L-methionine = a 5-methoxy-2-methyl-3-(all-trans-polyprenyl)benzene-1,4-diol + S-adenosyl-L-homocysteine + H(+) [RHEA:28286]
  a 2-demethylmenaquinol + S-adenosyl-L-methionine = a menaquinol + S-adenosyl-L-homocysteine + H(+) [RHEA:42640]
Member: 4-hydroxy-3-polyprenylbenzoate decarboxylase (EC 4.1.1.98). Genes: ubiD (DN820_12235, A0A5R9QDS0)
  a 4-hydroxy-3-(all-trans-polyprenyl)benzoate + H(+) = a 2-(all-trans-polyprenyl)phenol + CO2 [RHEA:41680]
Member: 3-demethylubiquinol 3-O-methyltransferase (EC 2.1.1.64); 2-polyprenyl-6-hydroxyphenol methylase (EC 2.1.1.222). Genes: ubiG (DN820_02275, A0A5R9QIR3)
  a 3-demethylubiquinol + S-adenosyl-L-methionine = a ubiquinol + S-adenosyl-L-homocysteine + H(+) [RHEA:44380]
  a 3-(all-trans-polyprenyl)benzene-1,2-diol + S-adenosyl-L-methionine = a 2-methoxy-6-(all-trans-polyprenyl)phenol + S-adenosyl-L-homocysteine + H(+) [RHEA:31411]
Member: 3-demethoxyubiquinol 3-hydroxylase (EC 1.14.99.60). Genes: coq7 (DN820_12380, A0A5R9QE97)
  a 5-methoxy-2-methyl-3-(all-trans-polyprenyl)benzene-1,4-diol + AH2 + O2 = a 3-demethylubiquinol + A + H2O [RHEA:50908]
Other members. Genes: ubiT (DN820_14910, A0A5R9QC63), ubiU (DN820_14900, A0A5R9QD30), ubiV (DN820_14905, A0A5R9QD82), ubiJ (DN820_07480, A0A5R9QG86), ubiB (DN820_07475, A0A5R9QGJ4), ubiK (DN820_03065, A0A5R9QHW7), DN820_03315 (A0A5R9QI32), DN820_03320 (A0A5R9QIG9)
